Type IVB secretion/DNA transfer system in Candidatus Thioglobus autotrophicus

Genome GCF_001293165.1 (Gammaproteobacteria); 1 of 7 orthologous groups present.

- DotG, Type IVB secretion/DNA transfer system protein DotG/IcmE, contains pentapeptide repeats (COG1357): SP60_RS07735 (WP_053952080.1, 204 aa)
Not found in this genome: DotC (COG6034), DotD (COG6035), DotE (COG6036), DotF (COG6037), DotH (COG6038), DotN (COG6039)
